Organism: Vulgatibacter incomptus DSM 27710, genome GCF_001263175.1 (Myxococcota); 7 of 12 orthologous groups of one pathway present.

- CpaB, Flp/Tad pilus assembly protein CpaB/RcpC (COG3745): AKJ08_RS05025 (WP_050725060.1, 273 aa)
- CpaC, Flp/Tad pilus assembly secretin CpaC/RcpA (COG4964): AKJ08_RS09350 (WP_240475282.1, 480 aa)
- CpaF, Flp/Tad pilus assembly ATPase CpaF/TadA (COG4962): AKJ08_RS09345 (WP_050725824.1, 576 aa)
- Flp, Flp/Tad pilus pilin protein Flp (COG3847): AKJ08_RS08695 (WP_050725706.1, 91 aa)
- TadB, Flp/Tad pilus assembly platform protein TadB (COG4965): AKJ08_RS05030 (WP_050725061.1, 282 aa)
- TadC, Flp/Tad pilus assembly platform protein TadC (COG2064): AKJ08_RS05035 (WP_050725062.1, 294 aa)
- TadD, Flp/Tad pilus assembly pilotin TadD, contains TPR repeats (COG5010): AKJ08_RS03690 (WP_050724822.1, 246 aa), AKJ08_RS04675 (WP_050725001.1, 430 aa), AKJ08_RS13035 (WP_050726464.1, 1250 aa)
Not found in this genome: CpaA (COG4960), CpaE (COG4963), RcpB (COG6008), TadE (COG4961), TadF (COG6007)

Pathway or system: Flp/Tad pili.
